Organism: Streptomyces alboniger. Proteins placed by automatic annotation (unreviewed entries).

Sub-pathway: 7,8-diaminononanoate from 8-amino-7-oxononanoate (SAM route)
Step 1 of 1: adenosylmethionine--8-amino-7-oxononanoate transaminase (EC 2.6.1.62). Genes: bioA (CP975_01840, A0A5J6HDB9)
  (8S)-8-amino-7-oxononanoate + S-adenosyl-L-methionine = S-adenosyl-4-methylsulfanyl-2-oxobutanoate + (7R,8S)-7,8-diammoniononanoate [RHEA:16861]

Sub-pathway: biotin from 7,8-diaminononanoate
Step 1 of 2: dethiobiotin synthase (EC 6.3.3.3). Genes: bioD (CP975_01845, A0A5J6HDR3)
  (7R,8S)-7,8-diammoniononanoate + CO2 + ATP = (4R,5S)-dethiobiotin + ADP + phosphate + 3 H(+) [RHEA:15805]
Step 2 of 2: biotin synthase (EC 2.8.1.6). Genes: bioB (CP975_01835, A0A5J6HAT6)
  (4R,5S)-dethiobiotin + (sulfur carrier)-SH + 2 reduced [2Fe-2S]-[ferredoxin] + 2 S-adenosyl-L-methionine = (sulfur carrier)-H + biotin + 2 5'-deoxyadenosine + 2 L-methionine + 2 oxidized [2Fe-2S]-[ferredoxin] [RHEA:22060]

Pathway: biotin biosynthesis (cofactor biosynthesis) in Streptomyces alboniger.
